Malonyl-CoA biosynthesis in Candidatus Marinarcus aquaticus

Class: Lipid metabolism. Proteins placed by automatic annotation (unreviewed entries).

Sub-pathway: malonyl-CoA from acetyl-CoA
Step 1 of 1: biotin carboxylase (EC 6.3.4.14). Genes: accC (CRV04_05770, A0A4Q0XQQ3)
  N(6)-biotinyl-L-lysyl-[protein] + hydrogencarbonate + ATP = N(6)-carboxybiotinyl-L-lysyl-[protein] + ADP + phosphate + H(+) [RHEA:13501]
Step 1 of 1: acetyl-CoA carboxytransferase (EC 2.1.3.15). Genes: accA (CRV04_07770, A0A4Q0XPN9), accD (CRV04_00020, A0A4Q0XV55)
  N(6)-carboxybiotinyl-L-lysyl-[protein] + acetyl-CoA = N(6)-biotinyl-L-lysyl-[protein] + malonyl-CoA [RHEA:54728]
